A KEGG organism pathway
Organism: Mesocricetus auratus (golden hamster) (Eukaryotes > Animals > Mammals > Rodents)
Projected from a reference pathway through KEGG orthologs, so not all of it need apply to this organism.

Interactions and regulation (reference wiring, genes placed by orthology)
* Key: -> activation, -| inhibition, => induced expression, =| repressed expression, --- binding, -+- dissociation, ..> indirect effect, -/- lost interaction, ... state change.
* Tlr1 --- Tlr2
* Tlr2 -> Rac1; the complex of Myd88 + Tollip + Tirap
* Rac1 -> Pik3cb group (Pik3cb, Pik3cd, Pik3ca, Pik3r2, Pik3r1, 101831400 [PIK3R1_2_3])
* Pik3cb group -> Akt1/Akt3/Akt2 (indirect effect)
* Akt1/Akt3/Akt2 -> Nfkb1/Rela (indirect effect)
* Nfkb1/Rela => Tnf; Il1b; Il6; Il12a/Il12b; Ccl5; Ccl3; 101831947 [CCL4]
* Ly96 --- Tlr4
* Tlr4 -> Myd88; Ticam2
* Ticam2 -> Ticam1
* Ticam1 -> Traf3; the complex of Traf6 + Ripk1
* the complex of Traf6 + Ripk1 -> Map3k7
* Map3k7 -> Ikbkb; Map2k3/Map2k6; Map2k4/Map2k7 (phosphorylation)
* Ikbkb phosphorylates Nfkbia
* Nfkbia -| Nfkb1/Rela
* Map2k4/Map2k7 phosphorylates Mapk8/Mapk9/Mapk10
* Mapk8/Mapk9/Mapk10 phosphorylates Fos/Jun
* Fos/Jun => Tnf; Il1b; Il6; Il12a/Il12b; Ccl5; Ccl3; 101831947 [CCL4]
* Map2k3/Map2k6 phosphorylates Mapk14 group (Mapk14, Mapk13, Mapk11, Mapk12)
* Mapk14 group -> Fos/Jun
* Traf3 -> the complex of Tbk1 + Ikbke
* the complex of Tbk1 + Ikbke -> Irf7; Irf3 (phosphorylation)
* Irf7 => 101824534 [IFNA] group (101824534 [IFNA], 101824794 [IFNA], 101836618 [IFNA], 101836898 [IFNA], 121144094 [IFNA], 121144095 [IFNA], 121144097 [IFNA], 121144098 [IFNA], 121144100 [IFNA], 121144101 [IFNA], 121144102 [IFNA], 121144103 [IFNA], 121144104 [IFNA], 121144105 [IFNA]); Ifnb1
* Irf3 => Cd40; Cd80; Cd86; Ifnb1; Cxcl10; Cxcl11; Cxcl9
* Myd88 -> the complex of Irak1 + Irak4; Fadd
* Fadd -> Casp8
* the complex of Irak1 + Irak4 -> Traf6
* Traf6 -> Map3k7; Irf5
* Irf5 => Tnf; Il1b; Il6; Il12a/Il12b; Ccl5; Ccl3; 101824534 [IFNA] group; Ifnb1
* Irf5 is linked to 101831947 [CCL4] (relation type not given)
* Tlr6 --- Tlr2
* Cd14 -> Tlr4
* the complex of Myd88 + Tirap -> Traf6
* Tab1 --- Tab2; Map3k7
* the complex of Ikbkb + Chuk + Ikbkg -> Nfkb1
* Tlr5 -> Myd88
* Ripk1 -| Traf6
* Map3k8 -| Nfkb1
* Map3k8 phosphorylates Map2k1/Map2k2
* Map2k1/Map2k2 phosphorylates Mapk1/Mapk3
* Mapk1/Mapk3 -> Fos/Jun
* Tlr9 -> Myd88
* Myd88 -> Irak1
* Tlr3 -> Ticam1
* Tlr7/Tlr8 --- Myd88
* Irak4 --- Traf6
* Irak4 -> Irak1 (phosphorylation)
* Irak1 -> Irf7 (phosphorylation)
* Traf6 -> Irf7 (phosphorylation)
* Spp1 -> Irf7
* Chuk phosphorylates Irf7
* 101824534 [IFNA] group -> Ifnar1/Ifnar2
* Ifnar1/Ifnar2 -> Jak1; Tyk2
* Tyk2 -> the complex of Irf9 + Stat2 + Stat1
* the complex of Irf9 + Stat2 + Stat1 => Cxcl10; Cxcl11
* Jak1 -> the complex of Irf9 + Stat2 + Stat1
* Ifnb1 -> Ifnar1/Ifnar2
* Stat1 => Cxcl9

Genes
* Pik3cb (101823280): phosphatidylinositol 4,5-bisphosphate 3-kinase catalytic subunit beta isoform [K00922; EC 2.7.1.153]
* Pik3cd (101828739): phosphatidylinositol 4,5-bisphosphate 3-kinase catalytic subunit delta isoform isoform X4 [K00922; EC 2.7.1.153]
* Pik3ca (101843471): phosphatidylinositol 4,5-bisphosphate 3-kinase catalytic subunit alpha isoform [K00922; EC 2.7.1.153]
* Ctsk (101827712): cathepsin K isoform X2 [K01371; EC 3.4.22.38]
* Fadd (101839512): FAS-associated death domain protein [K02373]
* Nfkb1 (101839499): nuclear factor NF-kappa-B p105 subunit isoform X1 [K02580]
* Pik3r2 (101829045): phosphatidylinositol 3-kinase regulatory subunit beta isoform X2 [K02649]
* 101831400: phosphatidylinositol 3-kinase regulatory subunit gamma isoform X1 [K02649]
* Pik3r1 (101835039): phosphatidylinositol 3-kinase regulatory subunit alpha isoform X1 [K02649]
* Ripk1 (101835042): receptor-interacting serine/threonine-protein kinase 1 isoform X1 [K02861; EC 2.7.11.1]
* Tnf (101843732): tumor necrosis factor [K03156]
* Cd40 (101822705): tumor necrosis factor receptor superfamily member 5 isoform X2 [K03160]
* Traf3 (101831388): TNF receptor-associated factor 3 isoform X1 [K03174]
* Traf6 (101830563): TNF receptor-associated factor 6 [K03175; EC 2.3.2.27]
* Map2k1 (101831139): dual specificity mitogen-activated protein kinase kinase 1 isoform X1 [K04368; EC 2.7.12.2]
* Map2k2 (101822879): dual specificity mitogen-activated protein kinase kinase 2 isoform X1 [K04369; EC 2.7.12.2]
* Mapk1 (101825943): mitogen-activated protein kinase 1 [K04371; EC 2.7.11.24]
* Mapk3 (101841668): LOW QUALITY PROTEIN: mitogen-activated protein kinase 3 [K04371; EC 2.7.11.24]
* Fos (101831721): proto-oncogene c-Fos [K04379]
* Cd14 (101839548): monocyte differentiation antigen CD14 [K04391]
* Rac1 (101841113): ras-related C3 botulinum toxin substrate 1 isoform X2 [K04392]
* Casp8 (101825474): caspase-8 isoform X1 [K04398; EC 3.4.22.61]
* Tab1 (101832517): TGF-beta-activated kinase 1 and MAP3K7-binding protein 1 [K04403]
* Tab2 (101844616): TGF-beta-activated kinase 1 and MAP3K7-binding protein 2 isoform X1 [K04404]
* Map3k8 (101833636): mitogen-activated protein kinase kinase kinase 8 [K04415; EC 2.7.11.25]
* Map3k7 (101822685): mitogen-activated protein kinase kinase kinase 7 isoform X1 [K04427; EC 2.7.11.25]
* Map2k4 (101823794): dual specificity mitogen-activated protein kinase kinase 4 isoform X3 [K04430; EC 2.7.12.2]
* Map2k7 (101838095): dual specificity mitogen-activated protein kinase kinase 7 isoform X1 [K04431; EC 2.7.12.2]
* Map2k3 (101838194): dual specificity mitogen-activated protein kinase kinase 3 isoform X1 [K04432; EC 2.7.12.2]
* Map2k6 (101833237): dual specificity mitogen-activated protein kinase kinase 6 isoform X1 [K04433; EC 2.7.12.2]
* Mapk8 (101827071): mitogen-activated protein kinase 8 isoform X1 [K04440; EC 2.7.11.24]
* Mapk9 (101832187): mitogen-activated protein kinase 9 isoform X1 [K04440; EC 2.7.11.24]
* Mapk10 (101841730): mitogen-activated protein kinase 10 isoform X1 [K04440; EC 2.7.11.24]
* Mapk14 (101824303): mitogen-activated protein kinase 14 isoform X1 [K04441; EC 2.7.11.24]
* Mapk13 (101824910): mitogen-activated protein kinase 13 [K04441; EC 2.7.11.24]
* Mapk11 (101826592): mitogen-activated protein kinase 11 isoform X1 [K04441; EC 2.7.11.24]
* Mapk12 (101833914): mitogen-activated protein kinase 12 [K04441; EC 2.7.11.24]
* Jun (101829259): transcription factor AP-1 [K04448]
* Akt1 (101825464): RAC-alpha serine/threonine-protein kinase [K04456; EC 2.7.11.1]
* Akt3 (101840296): RAC-gamma serine/threonine-protein kinase [K04456; EC 2.7.11.1]
* Akt2 (101842312): RAC-beta serine/threonine-protein kinase isoform X1 [K04456; EC 2.7.11.1]
* Chuk (101837015): inhibitor of nuclear factor kappa-B kinase subunit alpha isoform X1 [K04467; EC 2.7.11.10]
* Il1b (101839008): interleukin-1 beta [K04519]
* Irf9 (101826057): interferon regulatory factor 9 [K04693]
* Myd88 (101828578): myeloid differentiation primary response protein MyD88 [K04729]
* Irak1 (101830300): interleukin-1 receptor-associated kinase 1 isoform X4 [K04730; EC 2.7.11.1]
* Irak4 (101824326): interleukin-1 receptor-associated kinase 4 [K04733; EC 2.7.11.1]
* Nfkbia (101835014): NF-kappa-B inhibitor alpha [K04734]
* Rela (101831177): transcription factor p65 isoform X1 [K04735]
* Ifnar1 (101828375): interferon alpha/beta receptor 1 [K05130]
* Ifnar2 (106021446): interferon alpha/beta receptor 2 isoform X1 [K05131]
* Tlr1 (101829979): toll-like receptor 1 [K05398]
* Lbp (101826995): lipopolysaccharide-binding protein [K05399]
* Ly96 (101836262): LOW QUALITY PROTEIN: lymphocyte antigen 96 [K05400]
* Tlr3 (101843286): toll-like receptor 3 [K05401]
* Tollip (101832676): toll-interacting protein [K05402]
* Tirap (101839883): toll/interleukin-1 receptor domain-containing adapter protein isoform X2 [K05403]
* Tlr7 (101840275): toll-like receptor 7 [K05404]
* Il6 (101839443): interleukin-6 [K05405]
* Il12a (101844248): interleukin-12 subunit alpha precursor [K05406]
* Ccl3 (101832203): chemokine (C-C motif) ligand 3 precursor [K05408]
* Ticam2 (101833053): TIR domain-containing adapter molecule 2 [K05409]
* Tbk1 (101842633): LOW QUALITY PROTEIN: serine/threonine-protein kinase TBK1 [K05410; EC 2.7.11.10]
* Irf3 (101827541): interferon regulatory factor 3 isoform X2 [K05411]
* Cd80 (101841978): T-lymphocyte activation antigen CD80 precursor [K05412]
* Cd86 (101837327): T-lymphocyte activation antigen CD86 precursor [K05413]
* 101824534: interferon alpha-12-like [K05414]
* 101824794: interferon alpha-9-like [K05414]
* 101836618: interferon alpha-12-like [K05414]
* 101836898: interferon alpha-12-like [K05414]
* 121144094: interferon alpha-12-like [K05414]
* 121144095: interferon alpha-12-like [K05414]
* 121144097: interferon alpha-12-like [K05414]
* 121144098: interferon alpha-12-like [K05414]
* 121144100: interferon alpha-9-like [K05414]
* 121144101: interferon alpha-12-like [K05414]
* 121144102: interferon alpha-12-like [K05414]
* 121144103: interferon alpha-12-like [K05414]
* 121144104: interferon alpha-12-like [K05414]
* 121144105: interferon alpha-12-like [K05414]
* Ifnb1 (121144026): interferon beta [K05415]
* Cxcl9 (110340548): C-X-C motif chemokine 9 [K05416]
* Il12b (101843678): interleukin-12 subunit beta precursor [K05425]
* Ticam1 (101834348): TIR domain-containing adapter molecule 1 [K05842]
* Spp1 (101829539): osteopontin precursor [K06250]
* Ikbkb (101834429): inhibitor of nuclear factor kappa-B kinase subunit beta isoform X2 [K07209; EC 2.7.11.10]
* Ikbkg (101824046): NF-kappa-B essential modulator isoform X1 [K07210]
* Ikbke (101838877): inhibitor of nuclear factor kappa-B kinase subunit epsilon isoform X1 [K07211; EC 2.7.11.10]
* Irf5 (101826027): interferon regulatory factor 5 [K09446]
* Irf7 (101827190): interferon regulatory factor 7 isoform X1 [K09447]
* Tlr2 (101838156): toll-like receptor 2 isoform X1 [K10159]
* Tlr4 (101824088): toll-like receptor 4 [K10160]
* Tlr9 (101844198): toll-like receptor 9 [K10161]
* Tlr5 (101829185): toll-like receptor 5 [K10168]
* Tlr6 (101829709): toll-like receptor 6 isoform X1 [K10169]
* Tlr8 (101840550): toll-like receptor 8 [K10170]
* Jak1 (101843653): tyrosine-protein kinase JAK1 [K11217; EC 2.7.10.2]
* Tyk2 (101833177): non-receptor tyrosine-protein kinase TYK2 isoform X1 [K11219; EC 2.7.10.2]
* Stat1 (101827798): signal transducer and activator of transcription 1-alpha/beta [K11220]
* Stat2 (101830537): signal transducer and activator of transcription 2 [K11221]
* Ccl5 (101832468): C-C motif chemokine 5 [K12499]
* Cxcl10 (101833485): C-X-C motif chemokine 10 precursor [K12671]
* Cxcl11 (101833230): C-X-C motif chemokine 11 [K12672]
* 101831947: C-C motif chemokine 4 [K12964]

This pathway is Toll-like receptor signaling pathway - Mesocricetus auratus (golden hamster).
KEGG pathway maua04620
Class: Organismal Systems > Immune system
